phaeogem Chordaria linearis: bisabolene biosynthesis (engineered)
Organism: Chordaria linearis
3 reactions and 29 genes.

1. Isopentenyl-diphosphate delta3-delta2-isomerase (IPPISOM-RXN)
   3-methylbut-3-en-1-yl diphosphate <=> prenyl diphosphate  (cytosol)
   Genes: (C_linearis_contig17_4038_1) or (C_linearis_contig62_13479_1) or (C_linearis_contig4_9819_1)

2. prenyltransferase (GPPSYN-RXN)
   prenyl diphosphate + 3-methylbut-3-en-1-yl diphosphate => geranyl diphosphate + diphosphate  (cytosol)
   Genes: (C_linearis_contig63_13609_1) or (C_linearis_contig9_16699_1) or (C_linearis_contig22_5559_1) or (C_linearis_contig21_5453_1) or (C_linearis_contig96_17036_1) or (C_linearis_contig5_11629_1) or (C_linearis_contig25_6437_1) or (C_linearis_contig1_355_1) or (C_linearis_contig3_7585_1) or (C_linearis_contig62_13479_1) or (C_linearis_contig51_12003_1) or (C_linearis_contig75_15109_1) or (C_linearis_contig28_7183_1) or (C_linearis_contig68_14128_1) or (C_linearis_contig72_14865_1) or (C_linearis_contig50_11795_1) or (C_linearis_contig88_16370_1) or (C_linearis_contig45_10918_1) or (C_linearis_contig34_8880_1) or (C_linearis_contig14_2764_1) or (C_linearis_contig6_13180_1) or (C_linearis_contig20_5064_1) or (C_linearis_contig16_3618_1) or (C_linearis_contig44_10851_1) or (C_linearis_contig8_15487_1) or (C_linearis_contig79_15380_1) or (C_linearis_contig36_9097_1)

3. geranyltranstransferase (FPPSYN-RXN)
   geranyl diphosphate + 3-methylbut-3-en-1-yl diphosphate => (2E,6E)-farnesyl diphosphate + diphosphate  (cytosol)
   Genes: (C_linearis_contig5_11629_1) or (C_linearis_contig3_7585_1) or (C_linearis_contig51_12003_1) or (C_linearis_contig45_10918_1) or (C_linearis_contig96_17036_1)